Acetoin degradation in Sporosarcina ureilytica

Class: Ketone degradation. Proteins placed by automatic annotation (unreviewed entries).

Other members. Genes: BI350_06375 (A0A1D8JET7)
